# RNA processing > pre-RNA splicing > spliceosome-associated non-snRNP MOS4-associated complex (MAC) > associated components > component SKIP/MAC6

Organism: Glycine max
Source: MapMan bin assignment (MapMan store resource 533)

Genes assigned to this bin (2):
- LOC100783576 (SNW/SKI-interacting protein A)
- LOC732608 (GAMYB-binding protein)

Identifier: 16.1.3.2.2
Parent bin: RNA processing > pre-RNA splicing > spliceosome-associated non-snRNP MOS4-associated complex (MAC) > associated components
